# Uggt1
Organism: Mus musculus (translated from human by orthology)
Identifier: Q6P5E4
Protein name: UDP-glucose:glycoprotein glucosyltransferase 1

Regulation collected from pathway and interaction resources:
Signalling regulators without a cited paper, each activates Uggt1: Actb, Fermt3, Icam5, Tln1 [KEGG]
Ar (Androgen receptor) regulates transcription of Uggt1 [HTRIdb; PMID 20610535]
Esr1 (Estrogen receptor) regulates transcription of Uggt1 [HTRIdb; PMID 18414489]
Binding partners, no direction known: Creb1 [KEGG]; Fos [KEGG]; Nfatc1 [KEGG]